Organism: Zea mays
Source: MapMan bin assignment (MapMan store resource 537)

Genes assigned to this bin (1):
- LOC100284005 (uncharacterized LOC100284005)

MapMan bin: RNA biosynthesis > DNA-dependent RNA polymerase complexes > RNA polymerase IV complex > subunit NRPD7
Identifier: 15.1.4.6
Parent bin: RNA biosynthesis > DNA-dependent RNA polymerase complexes > RNA polymerase IV complex
